EMBL GEMs Thalassobius gelatinovorus CECT 4357: Tyrosine, Tryptophan, and Phenylalanine Metabolism
Organism: Thalassobius gelatinovorus CECT 4357
20 reactions and 25 genes.
The model file names no subsystems; reactions are grouped by the subsystem or pathway that their identifiers have in BiGG, VMH, KEGG or MetaCyc, so a group may be only a fragment of its pathway.

- D-Erythrose 4-phosphate + H2O + Phosphoenolpyruvate => 2-Dehydro-3-deoxy-D-arabino-heptonate 7-phosphate + Phosphate in the cytosol. 3-deoxy-D-arabino-heptulosonate 7-phosphate synthetase (EC 2.5.1.54), encoded by WP_058260850.1 or WP_058261120.1.
- 2-Dehydro-3-deoxy-D-arabino-heptonate 7-phosphate => 3-Dehydroquinate + Phosphate in the cytosol. 3-dehydroquinate synthase (EC 4.2.3.4), encoded by WP_058261052.1 or WP_058262383.1.
- 3-Dehydroquinate => 3-Dehydroshikimate + H2O in the cytosol. 3-dehydroquinate dehydratase, irreversible (EC 4.2.1.10), encoded by WP_058261983.1.
- 3-Dehydroshikimate + H+ + NADPH <=> NADP+ + Shikimate in the cytosol. Shikimate dehydrogenase (EC 1.1.1.282), encoded by WP_058262334.1.
- ATP + Shikimate => ADP + H+ + Shikimate 5-phosphate in the cytosol. Shikimate kinase (EC 2.7.1.71), encoded by WP_058261051.1 or WP_058262383.1.
- Phosphoenolpyruvate + Shikimate 5-phosphate <=> 5-O-(1-Carboxyvinyl)-3-phosphoshikimate + Phosphate in the cytosol. 3-phosphoshikimate 1-carboxyvinyltransferase (EC 2.5.1.19), encoded by WP_058264142.1.
- 5-O-(1-Carboxyvinyl)-3-phosphoshikimate => Chorismate + Phosphate in the cytosol. Chorismate synthase (EC 4.2.3.5), encoded by WP_058261485.1.
- Chorismate + L-Glutamine => Anthranilate + L-Glutamate + H+ + Pyruvate in the cytosol. Anthranilate synthase (EC 4.1.3.27), encoded by WP_058261029.1 and WP_058261032.1.
- Anthranilate + 5-Phospho-alpha-D-ribose 1-diphosphate => Diphosphate + N-(5-Phospho-D-ribosyl)anthranilate in the cytosol. Anthranilate phosphoribosyltransferase (EC 2.4.2.18), encoded by WP_058261028.1.
- N-(5-Phospho-D-ribosyl)anthranilate => 1-(2-Carboxyphenylamino)-1-deoxy-D-ribulose 5-phosphate in the cytosol. Phosphoribosylanthranilate isomerase (irreversible) (EC 5.3.1.24), encoded by WP_058264150.1.
- 1-(2-Carboxyphenylamino)-1-deoxy-D-ribulose 5-phosphate + H+ => C'-(3-Indolyl)-glycerol 3-phosphate + CO2 + H2O in the cytosol. Indole-3-glycerol-phosphate synthase (EC 4.1.1.48), encoded by WP_058261026.1.
- C'-(3-Indolyl)-glycerol 3-phosphate + L-Serine => Glyceraldehyde 3-phosphate + H2O + L-Tryptophan in the cytosol. Tryptophan synthase (indoleglycerol phosphate) (EC 4.2.1.20), encoded by WP_058264151.1 and WP_058264161.1.
- C'-(3-Indolyl)-glycerol 3-phosphate => Glyceraldehyde 3-phosphate + Indole in the cytosol. Tryptophan synthase (indoleglycerol phosphate) (EC 4.2.1.20), encoded by WP_058264161.1.
- Indole + L-Serine => H2O + L-Tryptophan in the cytosol. Tryptophan synthase (indole) (EC 4.2.1.20), encoded by WP_058264151.1.
- 2-Oxoglutarate + L-Phenylalanine <=> L-Glutamate + Phenylpyruvate in the cytosol. Phenylalanine transaminase (EC 2.6.1.9), encoded by WP_058260846.1 or WP_058261034.1 or WP_058261378.1 or WP_058261497.1 or WP_058262046.1 or WP_058263804.1 or WP_058263829.1.
- 2-Oxoglutarate + L-Tyrosine <=> 3-(4-Hydroxyphenyl)pyruvate + L-Glutamate in the cytosol. Tyrosine transaminase (EC 2.6.1.1, 2.6.1.5, 2.6.1.57), encoded by WP_058260846.1 or WP_058261034.1 or WP_058261378.1 or WP_058262046.1 or WP_058263804.1.
- 3-(4-Hydroxyphenyl)pyruvate + CoA + Ferredoxin (oxidized form 4:2) <=> CO2 + H+ + 4 Hydroxyphenylacetyl CoA C29H42N7O18P3S + Ferredoxin (reduced form 4:2) in the cytosol. Indolepyruvate ferredoxin oxidoreductase (hydroxyphenylpyvurate), no gene assigned.
- Chorismate => Prephenate in the cytosol. Chorismate mutase (EC 5.4.99.5), no gene assigned.
- NAD+ + Prephenate => 3-(4-Hydroxyphenyl)pyruvate + CO2 + NADH in the cytosol. Prephenate dehydrogenase (EC 1.3.1.12), encoded by WP_058262045.1 or WP_058264142.1.
- H+ + Prephenate => CO2 + H2O + Phenylpyruvate in the cytosol. Prephenate dehydratase (EC 4.2.1.91), encoded by WP_058264083.1.